Pathway: Valine, leucine and isoleucine degradation - Enterobacter soli
KEGG pathway eas00280
Organism: Enterobacter soli (Prokaryotes > Bacteria > Enterobacteria > Enterobacter)
Genes are placed on KEGG's reference pathway by orthology. The organism may not use every step.
Class: Metabolism > Amino acid metabolism

Reactions
L-Leucine <=> 4-Methyl-2-oxopentanoate. L-Leucine + 2-Oxoglutarate <=> 4-Methyl-2-oxopentanoate + L-Glutamate (R01090, EC 2.6.1.42). Catalysed by branched-chain amino acid aminotransferase: Entas_4300.
Enzyme N6-(dihydrolipoyl)lysine => Enzyme N6-(lipoyl)lysine. Enzyme N6-(dihydrolipoyl)lysine + NAD+ <=> Enzyme N6-(lipoyl)lysine + NADH + H+ (R07618, EC 1.8.1.4). Catalysed by dihydrolipoyl dehydrogenase: Entas_0716.
2-Methylbut-2-enoyl-CoA => (2S,3S)-3-Hydroxy-2-methylbutanoyl-CoA. (2S,3S)-3-Hydroxy-2-methylbutanoyl-CoA <=> 2-Methylbut-2-enoyl-CoA + H2O (R04204, EC 4.2.1.17). Catalysed by enoyl-CoA hydratase: Entas_2031; 3-hydroxyacyl-CoA dehydrogenase / enoyl-CoA hydratase / 3-hydroxybutyryl-CoA epimerase: Entas_3054; 3-hydroxyacyl-CoA dehydrogenase / enoyl-CoA hydratase / 3-hydroxybutyryl-CoA epimerase / enoyl-CoA isomerase: Entas_4232.
(2S,3S)-3-Hydroxy-2-methylbutanoyl-CoA <=> 2-Methylacetoacetyl-CoA. (2S,3S)-3-Hydroxy-2-methylbutanoyl-CoA + NAD+ <=> 2-Methylacetoacetyl-CoA + NADH + H+ (R04203, EC 1.1.1.35). Catalysed by 3-hydroxyacyl-CoA dehydrogenase / enoyl-CoA hydratase / 3-hydroxybutyryl-CoA epimerase: Entas_3054; 3-hydroxyacyl-CoA dehydrogenase / enoyl-CoA hydratase / 3-hydroxybutyryl-CoA epimerase / enoyl-CoA isomerase: Entas_4232.
2-Methylacetoacetyl-CoA => Propanoyl-CoA + Acetyl-CoA. Propanoyl-CoA + Acetyl-CoA <=> CoA + 2-Methylacetoacetyl-CoA (R00927, EC 2.3.1.16). Catalysed by acetyl-CoA acyltransferase: Entas_3055, Entas_4233.
Acetyl-CoA <=> Acetoacetyl-CoA. 2 Acetyl-CoA <=> CoA + Acetoacetyl-CoA (R00238, EC 2.3.1.16, 2.3.1.9). Catalysed by acetyl-CoA C-acetyltransferase: Entas_3549; acetyl-CoA acyltransferase: Entas_3055, Entas_4233.
2-Methylprop-2-enoyl-CoA => (S)-3-Hydroxyisobutyryl-CoA. 2-Methylprop-2-enoyl-CoA + H2O <=> (S)-3-Hydroxyisobutyryl-CoA (R04224, EC 4.2.1.17). Catalysed by enoyl-CoA hydratase: Entas_2031; 3-hydroxyacyl-CoA dehydrogenase / enoyl-CoA hydratase / 3-hydroxybutyryl-CoA epimerase: Entas_3054; 3-hydroxyacyl-CoA dehydrogenase / enoyl-CoA hydratase / 3-hydroxybutyryl-CoA epimerase / enoyl-CoA isomerase: Entas_4232.
(S)-Methylmalonate semialdehyde => Methylmalonate. (S)-Methylmalonate semialdehyde + NAD+ + H2O <=> Methylmalonate + NADH + H+ (R03869, EC 1.2.1.3). Catalysed by aldehyde dehydrogenase (NAD+): Entas_0509.
3-Methylcrotonyl-CoA <=> 3-Hydroxyisovaleryl-CoA. 3-Hydroxyisovaleryl-CoA <=> 3-Methylcrotonyl-CoA + H2O (R04137, EC 4.2.1.17). Catalysed by enoyl-CoA hydratase: Entas_2031; 3-hydroxyacyl-CoA dehydrogenase / enoyl-CoA hydratase / 3-hydroxybutyryl-CoA epimerase: Entas_3054; 3-hydroxyacyl-CoA dehydrogenase / enoyl-CoA hydratase / 3-hydroxybutyryl-CoA epimerase / enoyl-CoA isomerase: Entas_4232.
L-Valine <=> 3-Methyl-2-oxobutanoic acid. L-Valine + 2-Oxoglutarate <=> 3-Methyl-2-oxobutanoic acid + L-Glutamate (R01214, EC 2.6.1.42). Catalysed by branched-chain amino acid aminotransferase: Entas_4300.
2-Methyl-3-oxopropanoate => Propanoyl-CoA. 2-Methyl-3-oxopropanoate + CoA + NAD+ <=> Propanoyl-CoA + CO2 + NADH + H+ (R00922, EC 1.2.1.27). Catalysed by malonate-semialdehyde dehydrogenase (acetylating) / methylmalonate-semialdehyde dehydrogenase: Entas_3223.
L-Isoleucine <=> (S)-3-Methyl-2-oxopentanoic acid. L-Isoleucine + 2-Oxoglutarate <=> (S)-3-Methyl-2-oxopentanoic acid + L-Glutamate (R02199, EC 2.6.1.42). Catalysed by branched-chain amino acid aminotransferase: Entas_4300.

Compounds on the reference map, across all species
Acetyl-CoA; Thiamin diphosphate; Succinyl-CoA; Propanoyl-CoA; L-Leucine; 3-Methyl-2-oxobutanoic acid; Acetoacetate; L-Valine; 4-Methyl-2-oxopentanoate; Acetoacetyl-CoA; 2-Methyl-3-oxopropanoate; (S)-3-Hydroxy-3-methylglutaryl-CoA; L-Isoleucine; 2-Methylpropanoyl-CoA; (S)-3-Methyl-2-oxopentanoic acid; (S)-Methylmalonyl-CoA; (R)-3-Amino-2-methylpropanoate; (R)-Methylmalonyl-CoA; Methylmalonate; 3-Methylbutanoyl-CoA; 3-Methylcrotonyl-CoA; 3-Methylglutaconyl-CoA; L-3-Aminoisobutanoate; 2-Methylacetoacetyl-CoA; 2-Methylbut-2-enoyl-CoA; 2-Methylprop-2-enoyl-CoA; (2S,3S)-3-Hydroxy-2-methylbutanoyl-CoA; Branched chain fatty acid; 3-Hydroxyisovaleryl-CoA; (S)-3-Hydroxyisobutyryl-CoA; (S)-3-Hydroxyisobutyrate; (S)-Methylmalonate semialdehyde; Enzyme N6-(lipoyl)lysine; Enzyme N6-(dihydrolipoyl)lysine; 3-Methyl-1-hydroxybutyl-ThPP; [Dihydrolipoyllysine-residue (2-methylpropanoyl)transferase] S-(3-methylbutanoyl)dihydrolipoyllysine; 2-Methyl-1-hydroxypropyl-ThPP; [Dihydrolipoyllysine-residue (2-methylpropanoyl)transferase] S-(2-methylpropanoyl)dihydrolipoyllysine; 2-Methyl-1-hydroxybutyl-ThPP; [Dihydrolipoyllysine-residue (2-methylpropanoyl)transferase] S-(2-methylbutanoyl)dihydrolipoyllysine; (S)-2-Methylbutanoyl-CoA; 3-Hydroxyisovalerate

Related pathways
Citrate cycle (TCA cycle); Pyrimidine metabolism; Valine, leucine and isoleucine biosynthesis; Propanoate metabolism; Terpenoid backbone biosynthesis
